Pathway: Glyoxylate and dicarboxylate metabolism - Lacticaseibacillus parahuelsenbergensis
KEGG pathway lpah00630
Organism: Lacticaseibacillus parahuelsenbergensis (Prokaryotes > Bacteria > Bacilli > Lacticaseibacillus)
Genes are placed on KEGG's reference pathway by orthology. The organism may not use every step.
Only part of this genome's gene assignments is listed here.
Class: Metabolism > Carbohydrate metabolism

## Reactions
2-Phosphoglycolate => Glycolate. 2-Phosphoglycolate + H2O <=> Glycolate + Orthophosphate (R01334, EC 3.1.3.18). Catalysed by phosphoglycolate phosphatase: LACPH_000688.
Glycine => L-Serine. 5,10-Methylenetetrahydrofolate + Glycine + H2O <=> Tetrahydrofolate + L-Serine (R00945, EC 2.1.2.1). Catalysed by glycine hydroxymethyltransferase: glyA (LACPH_001083).
Glycine => Ammonia. Glycine + Tetrahydrofolate + NAD+ <=> 5,10-Methylenetetrahydrofolate + Ammonia + CO2 + NADH + H+ (R01221, EC 1.4.1.27). Catalysed by dihydrolipoyl dehydrogenase: lpdA (LACPH_001218).
Oxalate => Oxalyl-CoA. ATP + Oxalate + CoA <=> AMP + Diphosphate + Oxalyl-CoA (R01558, EC 6.2.1.8). Catalysed by oxalate---CoA ligase: LACPH_002273.
